Ubiquinone biosynthesis in Duganella phyllosphaerae

Class: Cofactor biosynthesis. Proteins placed by automatic annotation (unreviewed entries).

Member: chorismate lyase (EC 4.1.3.40). Genes: ubiC (DUPY_39110, A0A1E7WEF2)
  chorismate = 4-hydroxybenzoate + pyruvate [RHEA:16505]
Member: 4-hydroxybenzoate polyprenyltransferase (EC 2.5.1.39). Genes: ubiA (DUPY_31590, A0A1E7WIL0)
  all-trans-octaprenyl diphosphate + 4-hydroxybenzoate = 4-hydroxy-3-(all-trans-octaprenyl)benzoate + diphosphate [RHEA:27782]
Member: 2-methoxy-6-polyprenyl-1,4-benzoquinol methylase (EC 2.1.1.201); demethylmenaquinone methyltransferase (EC 2.1.1.163). Genes: ubiE_1 (DUPY_35560, A0A1E7WGA2)
  a 2-methoxy-6-(all-trans-polyprenyl)benzene-1,4-diol + S-adenosyl-L-methionine = a 5-methoxy-2-methyl-3-(all-trans-polyprenyl)benzene-1,4-diol + S-adenosyl-L-homocysteine + H(+) [RHEA:28286]
  a 2-demethylmenaquinol + S-adenosyl-L-methionine = a menaquinol + S-adenosyl-L-homocysteine + H(+) [RHEA:42640]
Member: 4-hydroxy-3-polyprenylbenzoate decarboxylase (EC 4.1.1.98). Genes: ubiD (DUPY_47800, A0A1E7W9A0)
  a 4-hydroxy-3-(all-trans-polyprenyl)benzoate + H(+) = a 2-(all-trans-polyprenyl)phenol + CO2 [RHEA:41680]
Member: 3-demethylubiquinol 3-O-methyltransferase (EC 2.1.1.64); 2-polyprenyl-6-hydroxyphenol methylase (EC 2.1.1.222). Genes: ubiG_3 (DUPY_31760, A0A1E7WHZ5)
  a 3-demethylubiquinol + S-adenosyl-L-methionine = a ubiquinol + S-adenosyl-L-homocysteine + H(+) [RHEA:44380]
  a 3-(all-trans-polyprenyl)benzene-1,2-diol + S-adenosyl-L-methionine = a 2-methoxy-6-(all-trans-polyprenyl)phenol + S-adenosyl-L-homocysteine + H(+) [RHEA:31411]
Member: 3-demethoxyubiquinol 3-hydroxylase (EC 1.14.99.60). Genes: coq7 (DUPY_30920, A0A1E7WIF4)
  a 5-methoxy-2-methyl-3-(all-trans-polyprenyl)benzene-1,4-diol + AH2 + O2 = a 3-demethylubiquinol + A + H2O [RHEA:50908]
Other members. Genes: ubiK (DUPY_42950, A0A1E7WCU0), ubiB (DUPY_35530, A0A1E7WG90), ubiJ (DUPY_35540, A0A1E7WGF4), ubiH (DUPY_30110, A0A1E7WJP8), ubiI (DUPY_25100, A0A1E7WM49)
